guanosine ribonucleotides de novo biosynthesis

Organism: Marchantia polymorpha
Source: MpolymorphaCyc enzyme list, placed on PMN pathways by enzyme name (computationally predicted pathway/genome database)

Identifier: PWY-7221
Pathway class: Purine Riboucleotide De Novo Biosynthesis
Part of: superpathway of purine nucleotides de novo biosynthesis I; superpathway of guanosine nucleotides de novo biosynthesis I
Linked pathways: IMP -> Inosine-5'-phosphate Biosynthesis; GDP -> guanosine deoxyribonucleotides de novo biosynthesis I; GTP -> guanosine deoxyribonucleotides de novo biosynthesis II
Evidence in the reference record: experimental

Summary (from the reference record of this pathway):
The first purine nucleotide that is synthesized de novo is IMP. IMP is converted to XMP by the enzyme inosine 5'-monophosphate dehydrogenase, and the latter is converted to the first guanosine nucleotide, GMP, by the action of GMP synthetase, an enzyme that can use either glutamine or ammonia as substrate. GMP is phosphorylated to GDP and subsequently to GTP by the enzymes guanylate kinase and nucleoside diphosphate kinase, respectively. In bacterial systems genetic studies indicate that the majority of de novo purine biosynthetic genes are unlinked but may act as a single unit of regulation controlled by the `purR' repressor protein [PMID 2404765].

Reactions in order:
1. IMP + H2O + NAD+ <=> XMP + NADH + H+ (EC 1.1.1.205; IMP-DEHYDROG-RXN)
   enzyme: inosine 5'-monophosphate dehydrogenase, encoded by Mapoly0102s0045
2. XMP + H2O + L-glutamine + ATP => 2 H+ + L-glutamate + GMP + diphosphate + AMP (EC 6.3.5.2; GMP-SYN-GLUT-RXN)
   enzyme: xanthosine-5'-phosphate:L-glutamine amido-ligase (AMP-forming), encoded by Mapoly0002s0326
3. ATP + GMP <=> ADP + GDP (EC 2.7.4.8; GUANYL-KIN-RXN)
   enzyme: guanylate kinase, encoded by Mapoly0103s0074, Mapoly0030s0077
4. ATP + GDP => ADP + GTP (EC 2.7.4.6; GDPKIN-RXN)
   no enzyme is linked to this step in the database

Genes (4): Mapoly0102s0045, Mapoly0002s0326, Mapoly0103s0074, Mapoly0030s0077
